Molybdopterin biosynthesis in Desulfotalea psychrophila LSv54

Class: Cofactor biosynthesis. Proteins placed by automatic annotation (unreviewed entries).

Member: molybdopterin synthase (EC 2.8.1.12). Genes: DP2875 (Q6AJ76)
  2 [molybdopterin-synthase sulfur-carrier protein]-C-terminal-Gly-aminoethanethioate + cyclic pyranopterin phosphate + H2O = molybdopterin + 2 [molybdopterin-synthase sulfur-carrier protein]-C-terminal Gly-Gly + 2 H(+) [RHEA:26333]
Member: molybdopterin adenylyltransferase (EC 2.7.7.75). Genes: DP2397 (Q6AKJ9)
  molybdopterin + ATP + H(+) = adenylyl-molybdopterin + diphosphate [RHEA:31331]
Member: molybdopterin molybdotransferase (EC 2.10.1.1). Genes: DP2990 (Q6AIW1), DP2475 (Q6AKC1), DP2474 (Q6AKC2), DP1721 (Q6AMH5), DP0862 (Q6APY2), DP0271 (Q6ARM5)
  adenylyl-molybdopterin + molybdate = Mo-molybdopterin + AMP + H(+) [RHEA:35047]
Member: GTP 3',8-cyclase (EC 4.1.99.22). Genes: DP2991 (Q6AIW0), moaA (DP2172, Q6AL74)
  GTP + AH2 + S-adenosyl-L-methionine = (8S)-3',8-cyclo-7,8-dihydroguanosine 5'-triphosphate + 5'-deoxyadenosine + L-methionine + A + H(+) [RHEA:49576]
Member: cyclic pyranopterin monophosphate synthase (EC 4.6.1.17). Genes: moaC (DP1483, Q6AN62)
  (8S)-3',8-cyclo-7,8-dihydroguanosine 5'-triphosphate = cyclic pyranopterin phosphate + diphosphate [RHEA:49580]
